CDC16: predicted functional interactions
Reactome functional interaction network. Organism: Homo sapiens.

CDC16 has a predicted functional interaction (classifier score) with CEP164 (0.88), FBXO5 (0.96).